L-methionine biosynthesis via de novo pathway in Planktotalea frisia

Class: Amino-acid biosynthesis. Proteins placed by automatic annotation (unreviewed entries).

Sub-pathway: L-homocysteine from O-succinyl-L-homoserine
Step 1 of 1. Genes: metZ (PFRI_13810, A0A1L9NYS1)
  O-succinyl-L-homoserine + hydrogen sulfide = L-homocysteine + succinate [RHEA:27826]

Sub-pathway: L-homoserine from L-aspartate
Step 1 of 3: aspartate kinase (EC 2.7.2.4). Genes: PFRI_31120 (A0A1L9NTP5)
  L-aspartate + ATP = 4-phospho-L-aspartate + ADP [RHEA:23776]
Step 2 of 3: aspartate-semialdehyde dehydrogenase (EC 1.2.1.11). Genes: asd2 (PFRI_06770, A0A1L9P0S4)
  L-aspartate 4-semialdehyde + phosphate + NADP(+) = 4-phospho-L-aspartate + NADPH + H(+) [RHEA:24284]

Sub-pathway: O-acetyl-L-homoserine from L-homoserine
Step 1 of 1: homoserine O-acetyltransferase (EC 2.3.1.31). Genes: metA (PFRI_00430, A0A1L9P2P9)
  L-homoserine + acetyl-CoA = O-acetyl-L-homoserine + CoA [RHEA:13701]

Not placed at a step:
Other members. Genes: hom (PFRI_32230, A0A1L9NTI7)
